# Galactose metabolism - Methanosphaera stadtmanae
KEGG pathway mst00052
Organism: Methanosphaera stadtmanae (Prokaryotes > Archaea > Methanobacteriota > Methanosphaera)
Projected from a reference pathway through KEGG orthologs, so not all of it need apply to this organism.
Class: Metabolism > Carbohydrate metabolism

[UDP-Galf biosynthesis, UDP-Glc => UDP-Galf (module M01004, complete in this genome)]
Step 1: UDP-glucose <=> UDP-alpha-D-galactose (R00291, EC 5.1.3.2). Catalysed by UDP-glucose 4-epimerase: exoB (Msp_1088), Msp_0537, Msp_0058.
Step 2: UDP-alpha-D-galactose <=> UDP-alpha-D-galactofuranose (R00505, EC 5.4.99.9). Catalysed by UDP-galactopyranose mutase: Msp_0065, Msp_0223.

[Further reactions]
* D-Glucose 1-phosphate <=> UDP-glucose. UTP + D-Glucose 1-phosphate <=> Diphosphate + UDP-glucose (R00289, EC 2.7.7.9). Catalysed by UTP--glucose-1-phosphate uridylyltransferase: Msp_1101.
* D-Glucose 1-phosphate <=> alpha-D-Glucose 6-phosphate (R00959, EC 5.4.2.2). Catalysed by phosphomannomutase / phosphoglucomutase: Msp_0263.

[Compounds on the reference map, across all species]
UDP-glucose; D-Glucose; UDP-alpha-D-galactose; D-Fructose 6-phosphate; Sucrose; D-Fructose; D-Glucose 1-phosphate; Glycerone phosphate; Glycerol; D-Glyceraldehyde 3-phosphate; D-Galactose; myo-Inositol; D-Mannose; Lactose; alpha-D-Glucose; alpha-D-Galactose 1-phosphate; Raffinose; D-Glyceraldehyde; alpha-D-Glucose 6-phosphate; D-Sorbitol; D-Tagatose; D-Galactonate; alpha-D-Galactose; D-Tagatose 6-phosphate; D-Galactose 6-phosphate; N-Acetyl-D-galactosamine; 2-Dehydro-3-deoxy-D-galactonate; alpha-D-Galactosyl-(1->3)-1D-myo-inositol; 2-Dehydro-3-deoxy-6-phospho-D-galactonate; Stachyose; Galactitol; D-Galactosamine; D-Galactono-1,5-lactone; D-Galactono-1,4-lactone; UDP-alpha-D-galactofuranose; D-Tagatose 1,6-bisphosphate; Lactose 6'-phosphate; Melibiitol; Epimelibiose; 3-beta-D-Galactosyl-sn-glycerol; Melibiose; D-Gal alpha 1->6D-Gal alpha 1->6D-Glucose; Galactan; Galactitol 1-phosphate; N-Acetyl-D-galactosamine 6-phosphate; D-Galactosamine 6-phosphate

[Modules complete in this genome]
* UDP-Galf biosynthesis, UDP-Glc => UDP-Galf (M01004)

[Related pathways]
* Glycolysis / Gluconeogenesis; Pentose phosphate pathway; Pentose and glucuronate interconversions; Fructose and mannose metabolism; Amino sugar and nucleotide sugar metabolism
